Organism: Paludibacterium purpuratum. Proteins placed by automatic annotation (unreviewed entries).

Sub-pathway: dinitrogen from nitrate
Step 4 of 4: nitrous-oxide reductase (EC 1.7.2.4). Genes: nosZ (DFP86_103190, A0A4R7BD28)
  N2 + 2 Fe(III)-[cytochrome c] + H2O = nitrous oxide + 2 Fe(II)-[cytochrome c] + 2 H(+) [RHEA:43108]

Pathway: nitrate reduction (denitrification) (nitrogen metabolism) in Paludibacterium purpuratum.
